Carbon fixation pathways in prokaryotes - Methanospirillum purgamenti
KEGG pathway mrtj00720
Organism: Methanospirillum purgamenti (Prokaryotes > Archaea > Methanobacteriota > Methanospirillum)
The steps and any description are KEGG's general ones. This genome's genes are matched to them by orthology.
Class: Metabolism > Energy metabolism

Incomplete reductive citrate cycle, acetyl-CoA => oxoglutarate (module M00620, complete in this genome)
1) Acetyl-CoA => Pyruvate. 2 Reduced ferredoxin + Acetyl-CoA + CO2 + 2 H+ <=> 2 Oxidized ferredoxin + Pyruvate + CoA (R01196, EC 1.2.7.1, 1.2.7.11). Catalysed by pyruvate ferredoxin oxidoreductase alpha subunit: porA (KHC33_12310), porA (KHC33_16550); pyruvate ferredoxin oxidoreductase beta subunit: KHC33_12305, KHC33_16545; pyruvate ferredoxin oxidoreductase delta subunit: KHC33_12315, KHC33_16560; pyruvate ferredoxin oxidoreductase gamma subunit: KHC33_12320, KHC33_16555; 2-oxoglutarate/2-oxoacid ferredoxin oxidoreductase subunit alpha: KHC33_01930, KHC33_04635; 2-oxoglutarate/2-oxoacid ferredoxin oxidoreductase subunit beta: KHC33_01925, KHC33_04640.
2) Pyruvate => Oxaloacetate. ATP + Pyruvate + HCO3- <=> ADP + Orthophosphate + Oxaloacetate (R00344, EC 6.4.1.1). Catalysed by pyruvate carboxylase subunit A: KHC33_00775; pyruvate carboxylase subunit B: KHC33_00780.
3) Oxaloacetate => (S)-Malate. (S)-Malate + NAD+ <=> Oxaloacetate + NADH + H+ (R00342, EC 1.1.1.37). Catalysed by malate dehydrogenase: KHC33_08285, KHC33_15880.
4) (S)-Malate <=> Fumarate. (S)-Malate <=> Fumarate + H2O (R01082, EC 4.2.1.2). Catalysed by fumarate hydratase subunit alpha: KHC33_04620; fumarate hydratase subunit beta: KHC33_04625.
5) Fumarate <=> Succinate. Fumarate + Coenzyme M + Coenzyme B <=> Succinate + Coenzyme M 7-mercaptoheptanoylthreonine-phosphate heterodisulfide (R10660, EC 1.3.4.1). Catalysed by fumarate reductase (CoM/CoB) subunit A: KHC33_01635; fumarate reductase (CoM/CoB) subunit B: KHC33_01640.
6) Succinate => Succinyl-CoA. ATP + Succinate + CoA <=> ADP + Orthophosphate + Succinyl-CoA (R00405, EC 6.2.1.5). Catalysed by succinyl-CoA synthetase alpha subunit: sucD (KHC33_04655); succinyl-CoA synthetase beta subunit: KHC33_04650.
7) Succinyl-CoA => 2-Oxoglutarate. 2 Reduced ferredoxin + Succinyl-CoA + CO2 + 2 H+ <=> 2 Oxidized ferredoxin + 2-Oxoglutarate + CoA (R01197, EC 1.2.7.11, 1.2.7.3). Catalysed by 2-oxoglutarate/2-oxoacid ferredoxin oxidoreductase subunit alpha: KHC33_01930, KHC33_04635; 2-oxoglutarate/2-oxoacid ferredoxin oxidoreductase subunit beta: KHC33_01925, KHC33_04640; 2-oxoglutarate ferredoxin oxidoreductase subunit delta: KHC33_04630; 2-oxoglutarate ferredoxin oxidoreductase subunit gamma: KHC33_04645.

Reductive citrate cycle (Arnon-Buchanan cycle) (module M00173, partly present)
1) Acetyl-CoA => Pyruvate. Reaction R01196 (porA, KHC33_12305, KHC33_16545, KHC33_12315, KHC33_16560, KHC33_12320, KHC33_16555, KHC33_01930, KHC33_04635, KHC33_01925, KHC33_04640), as in step 1 of module M00620.
2) Pyruvate => Phosphoenolpyruvate. ATP + Pyruvate + H2O <=> AMP + Phosphoenolpyruvate + Orthophosphate (R00199, EC 2.7.9.2). Catalysed by pyruvate, water dikinase: ppsA (KHC33_03560). Alternatively: ATP + Pyruvate + Orthophosphate <=> AMP + Phosphoenolpyruvate + Diphosphate (R00206, EC 2.7.9.1). Catalysed by pyruvate, orthophosphate dikinase: ppdK (KHC33_08415).
3) Phosphoenolpyruvate => Oxaloacetate. Orthophosphate + Oxaloacetate <=> H2O + Phosphoenolpyruvate + CO2 (R00345, EC 4.1.1.31). Catalysed by phosphoenolpyruvate carboxylase: KHC33_13355.
* Alternative to steps 2-3: Pyruvate => Oxaloacetate. Reaction R00344 (KHC33_00775, KHC33_00780), as in step 2 of module M00620.
4) Oxaloacetate => (S)-Malate. Reaction R00342 (KHC33_08285, KHC33_15880), as in step 3 of module M00620.
5) (S)-Malate <=> Fumarate. Reaction R01082 (KHC33_04620, KHC33_04625), as in step 4 of module M00620.
6) Fumarate <=> Succinate. Reaction R02164 or R00402. No gene is listed for this step.
7) Succinate => Succinyl-CoA. Reaction R00405 (sucD, KHC33_04650), as in step 6 of module M00620.
8) Succinyl-CoA => 2-Oxoglutarate. Reaction R01197 (KHC33_01930, KHC33_04635, KHC33_01925, KHC33_04640, KHC33_04630, KHC33_04645), as in step 7 of module M00620.
9) 2-Oxoglutarate => Isocitrate. Reaction R00267. No gene is listed for this step.
10) Isocitrate => cis-Aconitate. Reaction R01900. No gene is listed for this step.
11) cis-Aconitate => Citrate. Reaction R01325. No gene is listed for this step.
12) Citrate => (3S)-Citryl-CoA. Reaction R01322. No gene is listed for this step.
13) (3S)-Citryl-CoA => Oxaloacetate + Acetyl-CoA. Reaction R00354. No gene is listed for this step.

Further reactions
* Acetoacetyl-CoA => Acetyl-CoA. 2 Acetyl-CoA <=> CoA + Acetoacetyl-CoA (R00238, EC 2.3.1.9). Catalysed by acetyl-CoA C-acetyltransferase: KHC33_13460.
* CO2 => CO. CO + H2O + 2 Oxidized ferredoxin <=> CO2 + 2 Reduced ferredoxin + 2 H+ (R07157, EC 1.2.7.4). Catalysed by anaerobic carbon-monoxide dehydrogenase iron sulfur subunit: KHC33_06765; anaerobic carbon-monoxide dehydrogenase catalytic subunit: cooS (KHC33_06770), cooS (KHC33_13060).
* 10-Formyltetrahydrofolate => 5,10-Methenyltetrahydrofolate. 5,10-Methenyltetrahydrofolate + H2O <=> 10-Formyltetrahydrofolate + H+ (R01655, EC 3.5.4.9). Catalysed by methylenetetrahydrofolate dehydrogenase (NADP+) / methenyltetrahydrofolate cyclohydrolase: folD (KHC33_04000).
* 5,10-Methenyltetrahydrofolate => 5,10-Methylenetetrahydrofolate. 5,10-Methylenetetrahydrofolate + NADP+ <=> 5,10-Methenyltetrahydrofolate + NADPH (R01220, EC 1.5.1.5). Catalysed by methylenetetrahydrofolate dehydrogenase (NADP+) / methenyltetrahydrofolate cyclohydrolase: folD.
* CO + 5-Methyltetrahydrofolate => Acetyl-CoA + Tetrahydrofolate. Tetrahydrofolate + Acetyl-CoA <=> 5-Methyltetrahydrofolate + CoA + CO (R10243, EC 2.1.1.258, 2.3.1.169). Catalysed by acetyl-CoA decarbonylase/synthase, CODH/ACS complex subunit delta: cdhD (KHC33_09845); acetyl-CoA decarbonylase/synthase, CODH/ACS complex subunit gamma: KHC33_09850.
* Acetate => Acetyl-CoA. ATP + Acetate + CoA <=> AMP + Diphosphate + Acetyl-CoA (R00235, EC 6.2.1.1). Catalysed by acetyl-CoA synthetase: acs (KHC33_05830), acs (KHC33_08670), KHC33_10510, acs (KHC33_12530), KHC33_16565.

Modules complete in this genome
* Incomplete reductive citrate cycle, acetyl-CoA => oxoglutarate (M00620)
